Organism: Rattus norvegicus (translated from human by orthology)
Evidence: text mining, prediction, high-throughput screens or automatic expansion of pathway diagrams; not curated as such by hand

Text-mined or predicted regulation:
[this gene product] induces transcription of [this gene product] [ExTRI; PMID 17568773]
A6JER1 induces transcription of [this gene product] [ExTRI; PMID 17568773]
Transcription factors without a cited paper, each regulates transcription of [this gene product]: E2f4, Egr1, Zfp263 [PAZAR, DoRothEA confidence D]; Ep300 [ENCODE-distal]; Smad4 [RegNetwork, TRED, DoRothEA confidence D]

Target: A6HSC2
Identifier: A6HSC2